Siroheme biosynthesis in Tolumonas osonensis

Class: Porphyrin-containing compound metabolism. Proteins placed by automatic annotation (unreviewed entries).

Sub-pathway: precorrin-2 from uroporphyrinogen III
Step 1 of 1: uroporphyrinogen-III C-methyltransferase (EC 2.1.1.107); precorrin-2 dehydrogenase (EC 1.3.1.76); sirohydrochlorin ferrochelatase (EC 4.99.1.4). Genes: cysG (HNR75_001016, A0A841G7N9)
  uroporphyrinogen III + 2 S-adenosyl-L-methionine = precorrin-2 + 2 S-adenosyl-L-homocysteine + H(+) [RHEA:32459]
  precorrin-2 + NAD(+) = sirohydrochlorin + NADH + 2 H(+) [RHEA:15613]
  siroheme + 2 H(+) = sirohydrochlorin + Fe(2+) [RHEA:24360]

Not placed at a step:
Other members. Genes: HNR75_000766 (A0A841G6X7), HNR75_000504 (A0A841GJE6)
